Organism: Solanum lycopersicum
Source: MapMan bin assignment (MapMan store resource 539)

Genes assigned to this bin (1):
- LOC101253380 (chlorophyll a-b binding protein 6A, chloroplastic)

MapMan bin: Photosynthesis > photophosphorylation > photosystem I > LHC-I complex > component LHCa1
Identifier: 1.1.4.1.1
Parent bin: Photosynthesis > photophosphorylation > photosystem I > LHC-I complex
